EMBL GEMs Sulfuricurvum kujiense DSM 16994, a genome-scale metabolic model of Sulfuricurvum kujiense DSM 16994: subsystems with one or two reactions
The model file names no subsystems; reactions are grouped by the subsystem or pathway that their identifiers have in BiGG, VMH, KEGG or MetaCyc, so a group may be only a fragment of its pathway.

PHAs Metabolism
- (R)-3-Hydroxytetradecanoyl-[acyl-carrier protein] + CoA <=> Acyl carrier protein + (R)-3-hydroxytetradecanoyl-coa in the cytosol. 3 Hydroxyacyl ACPCoA Transacylase, no gene assigned.
- 3-Oxotetradecanoyl-CoA + H+ + NADPH <=> NADP+ + (R)-3-hydroxytetradecanoyl-coa in the cytosol. 3R  3 Hydroxyacyl CoANADP oxidoreductase (EC 1.1.1.36), encoded by WP_013459080.1.

Aminosugars metabolism
- N-Acetyl-D-glucosamine 6-phosphate <=> N-Acetyl-D-glucosamine 1-phosphate in the cytosol. Phosphoacetylglucosamine mutase (EC 5.4.2.3), no gene assigned.

Thiamine metabolism
- 5-amino-1-(5-phospho-D-ribosyl)imidazole + 2 H+ => 4-Amino-5-hydroxymethyl-2-methylpyrimidine + Glycolaldehyde + Phosphate in the cytosol. 4 amino 5 hydroxymethyl 2 methylpyrimidine synthetase, encoded by WP_013459519.1.

IMP Biosynthesis
- 5-amino-1-(5-phospho-D-ribosyl)imidazole + CO2 <=> 5-amino-1-(5-phospho-D-ribosyl)imidazole-4-carboxylate + H+ in the cytosol. Phosphoribosylaminoimidazole carboxylase (EC 4.1.1.21), encoded by WP_013461052.1.

Glycerolipid metabolism
- D-Glyceraldehyde + H+ + NADPH => Glycerol + NADP+ in the cytosol. Alcohol dehydrogenase  glycerol  NADP (EC 1.1.1.72), encoded by WP_013459116.1.

Methylglyoxal Metabolism
- Dihydroxyacetone phosphate => Methylglyoxal + Phosphate in the cytosol. Methylglyoxal synthase (EC 4.2.3.3), spontaneous (no gene).
- H+ + Methylglyoxal + NADPH => Acetol + NADP+ in the cytosol. Aldose reductase (methylglyoxal) (EC 1.1.1.-), encoded by WP_013459116.1.

Sulfur metabolism
- Adenosine 5'-phosphosulfate + Reduced thioredoxin => AMP + 2 H+ + Sulfite + Oxidized thioredoxin in the cytosol. Adenosine 5'-phosphosulfate reductase; (EC 1.8.4.10), encoded by WP_013459916.1.

Respiratory chain
- 2 H+ [cytosol] + 2 Ferricytochrome c-553 [cytosol] + Menaquinol 6 [cytosol] => 4 H+ [extracellular space] + Menaquinone 6 [cytosol] + 2 Ferrocytochrome c-553 [cytosol]. BC10 new, encoded by WP_013461002.1 and WP_013461169.1 and WP_013461170.1 and WP_041667162.1.
- H+ + NADPH + Menaquinone 6 => NADP+ + Menaquinol 6 in the cytosol. NADPHQR, encoded by WP_013460644.1.

Aromatic Compound degradation
- H2O + NAD+ + Benzaldehyde => 2 H+ + NADH + Benzoate in the cytosol. Benzaldehyde dehydrogenase (EC 1.2.1.29), encoded by WP_013449840.1.
- H2O + NAD+ + 4-Hydroxybenzaldehyde => 4-Hydroxybenzoate + 2 H+ + NADH in the cytosol. VNDH 2 (EC 1.2.1.64), encoded by WP_013449840.1.

Fatty acid synthesis
- Acetoacetyl-ACP + 23 H+ + 7 Malonyl-[acyl-carrier protein] + 16 NADPH => 7 Acyl carrier protein + 7 CO2 + 8 H2O + 16 NADP+ + Octadecanoyl-ACP (n-C18:0ACP) in the cytosol. C180SN, encoded by WP_013459154.1 and WP_013459227.1 and WP_013459229.1 and WP_013460697.1.
- 2 H+ + Malonyl-[acyl-carrier protein] + NADPH + Palmitoyl-ACP (n-C16:0ACP) => (R)-3-Hydroxyoctadecanoyl-[acyl-carrier protein] + Acyl carrier protein + CO2 + NADP+ in the cytosol. KAS HP2, encoded by WP_013459154.1 and WP_013459227.1 and WP_013459229.1 and WP_013460697.1.

ROS Detoxification
- 2 H+ + Hydrogen peroxide + 2 Ferrocytochrome c-553 => 2 H2O + 2 Ferricytochrome c-553 in the cytosol. CCP (EC 1.11.1.5), encoded by WP_013461058.1.

Glycerolipid Synthesis
- H2O + CDP-Diacylglycerol Hp specific => CMP + 2 H+ + Phosphatidic acid Hp specific in the cytosol. CDAPPA HP (EC 3.6.1.26), no gene assigned.
- CTP + H+ + Phosphatidic acid Hp specific <=> Diphosphate + CDP-Diacylglycerol Hp specific in the cytosol. DASYN HP (EC 2.7.7.41), encoded by WP_013458904.1.

Alternate Carbon and Nitrogen source, Amines and Polyamines Metabolism
- H2O + Choline sulfate => Choline + H+ + Sulfate in the cytosol. CHOLINE-SULFATASE-RXN (EC 3.1.6.6), encoded by WP_049767015.1.

Nucleotide Metabolism
- ATP + Ammonium + UTP => ADP + CTP + 2 H+ + Phosphate in the cytosol. CTP synthase  NH3 (EC 6.3.4.2), encoded by WP_013461369.1.

Membrane bioenergetics
- 4 H+ [cytosol] + 0.5 O2 [cytosol] + Menaquinol 7 [cytosol] => H2O [cytosol] + 4 H+ [extracellular space] + Menaquinone 7 [cytosol]. Menauinol oxidase  72 protons, no gene assigned.
- H+ + NADH + Menaquinone 7 => NAD+ + Menaquinol 7 in the cytosol. NADH dehydrogenase  Menaquinone 7  no proton, encoded by WP_013459679.1.

Purine metabolism
- ATP + Deoxyguanosine => ADP + DGMP + H+ in the cytosol. Deoxyguanosine kinase (EC 2.7.1.113, 2.7.1.145, 2.7.1.74), no gene assigned.

UTP/CTP de novo Synthesis
- (S)-Dihydroorotate + Menaquinone 6 <=> Orotate + Menaquinol 6 in the cytosol. DHORD3 (EC 1.3.3.1), encoded by WP_013459795.1.

Pyrimidine catabolism
- 5,6-dihydrouracil + NADP+ <=> H+ + NADPH + Uracil in the cytosol. Dihydrouracil dehydrogenase (NADP) (EC 1.3.1.2), encoded by WP_013460716.1.

Fatty Acid Degradation
- ATP + CoA + Tetradecanoate (n-C14:0) => AMP + Diphosphate + Tetradecanoyl-CoA (n-C14:0CoA) in the cytosol. Fatty acid  CoA ligase  tetradecanoate, encoded by WP_041666850.1.

Wood Ljungadhl Pathway
- CO2 + H+ + Ferredoxin (reduced form 4:2) => Formate + Ferredoxin (oxidized form 4:2) in the cytosol. Formate Dehydrogenase(Ferredoxin dependent), encoded by WP_013459081.1 or WP_041666890.1.

Carbohydrates and related molecules
- H2O + Formamide => Formate + Ammonium in the cytosol. FORAMD (EC 3.5.1.49), encoded by WP_013459025.1.
- 2-Methylcitrate <=> Methylisocitrate in the cytosol. Methyl cis aconitase, no gene assigned.

Putative Transporters
- D-Galactarate [extracellular space] + H+ [extracellular space] <=> D-Galactarate [cytosol] + H+ [cytosol]. D-galactarte transport via proton symport, reversible, no gene assigned.
- H+ [extracellular space] + Phenylpropanoate [extracellular space] <=> H+ [cytosol] + Phenylpropanoate [cytosol]. 3-phenylpropionate transport via proton symport, reversible, encoded by WP_013458925.1.

Galactose metabolism
- Alpha-D-Galactose 1-phosphate + H+ + UTP <=> Diphosphate + UDPgalactose in the cytosol. Galactose 1 phosphate uridylyltransferase (EC 2.7.7.64), encoded by WP_013460126.1.

Glyoxylate and dicarboxylate metabolism
- Glycolate + O2 => Glyoxylate + Hydrogen peroxide in the cytosol. Glycolate oxidase (EC 1.1.3.15), encoded by WP_013461037.1.

Glutathione metabolism
- 2 Reduced glutathione + Hydrogen peroxide => Oxidized glutathione + 2 H2O in the cytosol. Glutathione peridoxase (EC 1.11.1.9), encoded by WP_013460520.1.

Butanoate metabolism
- CO2 + H2O <=> H+ + Bicarbonate in the cytosol. HCO3 equilibration reaction (EC 4.2.1.1), encoded by WP_013460453.1 or WP_083801858.1 (can also be spontaneous).

Starch and sucrose metabolism
- H2O + Maltose 6'-phosphate => D-Glucose 6-phosphate + D-Glucose in the cytosol. Maltose 6  phosphate glucosidase (EC 3.2.1.122), no gene assigned.
- H2O + Maltose => 2 D-Glucose in the cytosol. Alpha glucosidase (EC 3.2.1.20), no gene assigned.

Fructose and mannose metabolism
- GTP + H+ + D-Mannose 1-phosphate => GDP-D-mannose + Diphosphate in the cytosol. Mannose 1 phosphate guanylyltransferase (EC 2.7.7.13), encoded by WP_013460123.1.

TCA cycle
- L-Malate + Menaquinone 6 => Oxaloacetate + Menaquinol 6 in the cytosol. MDH4 (EC 1.1.99.16), encoded by WP_013460303.1.
- ATP + Bicarbonate + Pyruvate => ADP + H+ + Oxaloacetate + Phosphate in the cytosol. Pyruvate carboxylase (EC 6.4.1.1), encoded by WP_013459377.1.

Polyprenyl Metabolism
- 2-C-methyl-D-erythritol 2,4-cyclodiphosphate + H+ => 1-hydroxy-2-methyl-2-(E)-butenyl 4-diphosphate + H2O in the cytosol. 2C-methyl-D-erythritol 2,4 cyclodiphosphate dehydratase, encoded by WP_013461042.1.

Other
- H+ + Ammonia <=> Ammonium in the cytosol. Ammomnium proton dissociation, spontaneous (no gene).

Biomass and maintenance functions
- ATP + H2O => ADP + H+ + Phosphate in the cytosol. Nucleoside-triphosphatase (ATP) (EC 3.6.4.9), encoded by WP_013459245.1 or WP_013459873.1.
- ATP + H2O => ADP + H+ + Phosphate in the cytosol. ATP maintenance requirement (EC 3.6.1.15, 3.6.1.3, 3.6.1.5), spontaneous (no gene).

Nitrite metabolism
- Nitrate + Reduced thioredoxin => H2O + Nitrite + Oxidized thioredoxin in the cytosol. NTRARz, encoded by WP_013459212.1.

Glycolysis
- CoA + FMN + H+ + Pyruvate => Acetyl-CoA + CO2 + Reduced FMN in the cytosol. PDH2, encoded by WP_013461186.1 and WP_013461187.1 and WP_013461188.1 and WP_013461189.1.

Respiration
- ATP + Diphosphate => ADP + Inorganic triphosphate in the cytosol. Polyphosphate kinase, encoded by WP_013459352.1 or WP_013459880.1.
- ATP + Phosphate => ADP + Diphosphate in the cytosol. Polyphosphate kinase, encoded by WP_013459880.1.

Nucleotides and nucleic acids
- ATP + N2-Formyl-N1-(5-phospho-D-ribosyl)glycinamide + L-Glutamine + H2O => ADP + 2-(Formamido)-N1-(5-phospho-D-ribosyl)acetamidine + L-Glutamate + 2 H+ + Phosphate in the cytosol. Phosphoribosylformylglycinamidine synthase (EC 6.3.5.3), encoded by WP_013459252.1 and WP_013459253.1 and WP_013459543.1.

Raffinose Metabolism
- H2O + Raffinose => D-Fructose + Melibiose in the cytosol. Raffinose hydrolyzing enzyme (EC 3.2.1.26), encoded by WP_013458891.1.

Alanine, aspartate and glutamate metabolism
- Pyruvate + L-Serine <=> L-Alanine + Hydroxypyruvate in the cytosol. Serine-pyruvate aminotransferase (EC 2.6.1.51), no gene assigned.

SUC transport
- ATP [cytosol] + H2O [cytosol] + Sucrose [extracellular space] => ADP [cytosol] + H+ [cytosol] + Phosphate [cytosol] + Sucrose [cytosol]. Sucrose transport in via ABC transport, no gene assigned.

Cofactor and Prosthetic Group Metabolism
- Hydrogen peroxide + Reduced thioredoxin => 2 H2O + Oxidized thioredoxin in the cytosol. Hydrogen peroxide reductase (thioredoxin) (EC 1.11.1.16), encoded by WP_013459097.1 and WP_041667146.1.

Nucleotide interconversion
- DUMP + Reduced FMN + 5,10-Methylenetetrahydrofolate => DTMP + FMN + 5,6,7,8-Tetrahydrofolate in the cytosol. TMDSf (EC 2.1.1.45), encoded by WP_013458977.1.

Tryptophan metabolism
- 2-Oxoglutarate + L-Tryptophan <=> L-Glutamate + Indolepyruvate in the cytosol. Tryptophan transaminase (EC 2.6.1.27), encoded by WP_041666743.1 or WP_041666851.1.